Pantothenate and CoA biosynthesis - Pseudomonas tritici
KEGG pathway ptrt00770
Organism: Pseudomonas tritici (Prokaryotes > Bacteria > other Gammaproteobacteria > Pseudomonas)
Derived from the reference map by orthology, which does not show that the pathway is active here.
Class: Metabolism > Metabolism of cofactors and vitamins

[Coenzyme A biosynthesis, pantothenate => CoA (module M00120, complete in this genome)]
1. Pantothenate => D-4'-Phosphopantothenate. ATP + Pantothenate <=> ADP + D-4'-Phosphopantothenate (R03018, EC 2.7.1.33). Catalysed by type III pantothenate kinase: HU722_0026700.
2. D-4'-Phosphopantothenate => (R)-4'-Phosphopantothenoyl-L-cysteine. CTP + D-4'-Phosphopantothenate + L-Cysteine <=> CMP + Diphosphate + (R)-4'-Phosphopantothenoyl-L-cysteine (R04231, EC 6.3.2.5). Catalysed by phosphopantothenoylcysteine decarboxylase / phosphopantothenate---cysteine ligase: coaBC (HU722_0000110).
3. (R)-4'-Phosphopantothenoyl-L-cysteine => Pantetheine 4'-phosphate. (R)-4'-Phosphopantothenoyl-L-cysteine <=> Pantetheine 4'-phosphate + CO2 (R03269, EC 4.1.1.36). Catalysed by phosphopantothenoylcysteine decarboxylase / phosphopantothenate---cysteine ligase: coaBC.
4. Pantetheine 4'-phosphate <=> Dephospho-CoA. ATP + Pantetheine 4'-phosphate <=> Diphosphate + Dephospho-CoA (R03035, EC 2.7.7.3). Catalysed by pantetheine-phosphate adenylyltransferase: coaD (HU722_0027950).
5. Dephospho-CoA => CoA. ATP + Dephospho-CoA <=> ADP + CoA (R00130, EC 2.7.1.24). Catalysed by dephospho-CoA kinase: coaE (HU722_0005170).

[Pyrimidine degradation, uracil => beta-alanine, thymine => 3-aminoisobutanoate (module M00046, complete in this genome)]
1. Uracil <=> 5,6-Dihydrouracil. 5,6-Dihydrouracil + NAD+ <=> Uracil + NADH + H+ (R00977, EC 1.3.1.1). Catalysed by dihydropyrimidine dehydrogenase (NAD+) subunit PreT: HU722_0011000; dihydropyrimidine dehydrogenase (NAD+) subunit PreA: preA (HU722_0010995).
2. 5,6-Dihydrouracil => 3-Ureidopropionate. 5,6-Dihydrouracil + H2O <=> 3-Ureidopropionate (R02269, EC 3.5.2.2). Catalysed by dihydropyrimidinase: hydA (HU722_0011005).
3. 3-Ureidopropionate => beta-Alanine. 3-Ureidopropionate + H2O <=> beta-Alanine + CO2 + Ammonia (R00905, EC 3.5.1.6). Catalysed by beta-ureidopropionase / N-carbamoyl-L-amino-acid hydrolase: HU722_0011015, HU722_0018635, HU722_0008415.
4. New starting compound: Thymine => (R)-5,6-Dihydrothymine. (R)-5,6-Dihydrothymine + NAD+ <=> Thymine + NADH + H+ (R11026, EC 1.3.1.1). Catalysed by dihydropyrimidine dehydrogenase (NAD+) subunit PreT: HU722_0011000; dihydropyrimidine dehydrogenase (NAD+) subunit PreA: preA.
5. (R)-5,6-Dihydrothymine => (R)-3-Ureidoisobutyrate. (R)-5,6-Dihydrothymine + H2O <=> (R)-3-Ureidoisobutyrate (R03055, EC 3.5.2.2). Catalysed by dihydropyrimidinase: hydA.
6. (R)-3-Ureidoisobutyrate => (R)-3-Amino-2-methylpropanoate. (R)-3-Ureidoisobutyrate + H2O <=> (R)-3-Amino-2-methylpropanoate + CO2 + Ammonia (R04666, EC 3.5.1.6). Catalysed by beta-ureidopropionase / N-carbamoyl-L-amino-acid hydrolase: HU722_0011015, HU722_0018635, HU722_0008415.

[Pantothenate biosynthesis, valine/L-aspartate => pantothenate (module M00119, partly present)]
1. L-Valine <=> 3-Methyl-2-oxobutanoic acid. L-Valine + 2-Oxoglutarate <=> 3-Methyl-2-oxobutanoic acid + L-Glutamate (R01214, EC 2.6.1.42). Catalysed by branched-chain amino acid aminotransferase: HU722_0011035.
2. 3-Methyl-2-oxobutanoic acid => 2-Dehydropantoate. 5,10-Methylenetetrahydrofolate + 3-Methyl-2-oxobutanoic acid + H2O <=> Tetrahydrofolate + 2-Dehydropantoate (R01226, EC 2.1.2.11). Catalysed by 3-methyl-2-oxobutanoate hydroxymethyltransferase: panB (HU722_0019895), panB (HU722_0024990).
3. 2-Dehydropantoate <=> (R)-Pantoate. (R)-Pantoate + NADP+ <=> 2-Dehydropantoate + NADPH + H+ (R02472, EC 1.1.1.169). Catalysed by 2-dehydropantoate 2-reductase: HU722_0023510, HU722_0009485.
4. New starting compound: L-Aspartate => beta-Alanine. Reaction R00489. No gene is listed for this step.
5. (R)-Pantoate + beta-Alanine => Pantothenate. ATP + (R)-Pantoate + beta-Alanine <=> AMP + Diphosphate + Pantothenate (R02473, EC 6.3.2.1). Catalysed by pantoate--beta-alanine ligase: panC (HU722_0024995).

[Further reactions]
* 3-Aminopropanal => beta-Alanine. 3-Aminopropanal + NAD+ + H2O <=> beta-Alanine + NADH + H+ (R00904, EC 1.2.1.3). Catalysed by aldehyde dehydrogenase (NAD+): HU722_0019020.
* Pantetheine 4'-phosphate <=> Dephospho-CoA. Dephospho-CoA + H2O <=> Pantetheine 4'-phosphate + AMP (R03036, EC 3.6.1.9). Catalysed by nucleoside triphosphate diphosphatase: mazG (HU722_0021180).
* CoA + Apo-[acyl-carrier protein] => Acyl-carrier protein + Adenosine 3',5'-bisphosphate. CoA + Apo-[acyl-carrier protein] <=> Adenosine 3',5'-bisphosphate + Acyl-carrier protein (R01625, EC 2.7.8.-). Catalysed by 4'-phosphopantetheinyl transferase: HU722_0020380.
* Acyl-carrier protein => Pantetheine 4'-phosphate + Apo-[acyl-carrier protein]. Acyl-carrier protein + H2O <=> Pantetheine 4'-phosphate + Apo-[acyl-carrier protein] (R01623, EC 3.1.4.14). Catalysed by acyl carrier protein phosphodiesterase: HU722_0007995.
* Pyruvate => (S)-2-Acetolactate. (S)-2-Acetolactate + CO2 <=> 2 Pyruvate (R00226, EC 2.2.1.6). Catalysed by acetolactate synthase I/II/III large subunit: HU722_0024890, HU722_0008505; acetolactate synthase I/III small subunit: ilvN (HU722_0024885).
* (S)-2-Acetolactate => (R)-2,3-Dihydroxy-3-methylbutanoate. (R)-2,3-Dihydroxy-3-methylbutanoate + NADP+ <=> (S)-2-Acetolactate + NADPH + H+ (R04439, EC 1.1.1.86). Catalysed by ketol-acid reductoisomerase: ilvC (HU722_0024880).
* (R)-2,3-Dihydroxy-3-methylbutanoate => 3-Methyl-2-oxobutanoic acid. (R)-2,3-Dihydroxy-3-methylbutanoate <=> 3-Methyl-2-oxobutanoic acid + H2O (R04441, EC 4.2.1.9). Catalysed by dihydroxy-acid dehydratase: ilvD (HU722_0027980).
* Pantetheine => Pantetheine 4'-phosphate. ATP + Pantetheine <=> ADP + Pantetheine 4'-phosphate (R02971, EC 2.7.1.33). Catalysed by type III pantothenate kinase: HU722_0026700.
* N-((R)-Pantothenoyl)-L-cysteine => (R)-4'-Phosphopantothenoyl-L-cysteine. ATP + N-((R)-Pantothenoyl)-L-cysteine <=> ADP + (R)-4'-Phosphopantothenoyl-L-cysteine (R04391, EC 2.7.1.33). Catalysed by type III pantothenate kinase: HU722_0026700.

[Modules complete in this genome]
* Valine/isoleucine biosynthesis, pyruvate => valine / 2-oxobutanoate => isoleucine (M00019)
* Pyrimidine degradation, uracil => beta-alanine, thymine => 3-aminoisobutanoate (M00046)
* Coenzyme A biosynthesis, pantothenate => CoA (M00120)
